sulfoquinovosyl diacylglycerol biosynthesis

Organism: Glycine max
Source: SoyCyc table of 20230103 (computationally predicted pathway/genome database)

Steps:
1. UDP-α-D-glucose + sulfite + H+ => UDP-α-D-sulfoquinovopyranose + H2O (EC 3.13.1.1; RXN-1223)
   enzyme: UDP-sulfoquinovose synthase, encoded by Glyma.03G131100, Glyma.19G133100
2. UDP-α-D-sulfoquinovopyranose + a 1,2-diacyl-sn-glycerol => a 1,2-diacyl-3-(6-sulfo-α-D-quinovosyl)-sn-glycerol + UDP + H+ (EC 2.4.1; RXN-1224)
   enzyme: sulfoquinovosyldiacylglycerol synthase, encoded by Glyma.01G113000, Glyma.07G146400, Glyma.03G078300, Glyma.18G197600

Genes (6): Glyma.03G131100, Glyma.19G133100, Glyma.01G113000, Glyma.07G146400, Glyma.03G078300, Glyma.18G197600

Identifier: PWYQT-4427
Synonyms: SQDG biosynthesis
Pathway class: Fatty Acid and Lipid Biosynthesis
Evidence in the reference record: computational

Summary (from the reference record of this pathway):
Photosynthetic membranes, such as plant chloroplast membranes, need a certain amount of anionic lipids for their proper function. These anionic lipids can be either provided as phospholipids (i.e. phosphatidylglycerol) or sulfolipids (i.e. sulfoquinovosyldiacylglycerol or SQDG). SQDG is also classified as a glycolipid. However the characteristic structure of SQDG is the unique head group constituent sulfoquinovose, which is a derivative of glucose where 6-hydroxy is replaced by sulfonate. The synthesis of SQDG is not crucial under normal growth condition. It only becomes important when phosphate is limited[PMID 9465123]. Under such conditions, the increase of SQDG levels compensates the decrease of phospholipids and ensures a constant proportion of anionic lipids in chloroplast membranes [PMID 14675442].
